# Francisella tularensis 2014313438

Carbohydrate-active enzymes of this genome, by CAZy family (locus or protein name [GenBank protein]).
Taxonomy ID: 263
Lineage: cellular organisms; Bacteria; Pseudomonadati; Pseudomonadota; Gammaproteobacteria; Thiotrichales; Francisellaceae; Francisella
Glycoside Hydrolases (GH) in 17 proteins; GlycosylTransferases (GT) in 20 proteins; Carbohydrate Esterases (CE) in 2 proteins; Carbohydrate-Binding Modules (CBM) in 5 proteins

GH3
  KCX60_04740 [QXF42670.1]
  KCX60_08160 [QXF41642.1]
GH18
  KCX60_00320 [QXF41912.1]
  KCX60_09260 [QXF41823.1]
GH18+CBM5+CBM5
  KCX60_03645 [QXF42486.1]
GH20
  KCX60_03070 (fragment) [QXF42384.1]
GH23
  KCX60_02025 [QXF42214.1]
GH32
  KCX60_08580 [QXF41714.1]
GH33
  KCX60_02020 [QXF42213.1]
GH73
  KCX60_05175 [QXF41148.1]
  KCX60_06415 [QXF41360.1]
GH77
  KCX60_02120 (MalQ) [QXF42231.1]
GH102
  KCX60_06545 [QXF41382.1]
GHnc
  KCX60_02725 [QXF42328.1]
  KCX60_05315 [QXF41174.1]
GT2
  KCX60_04075 [QXF42559.1]
  KCX60_07565 [QXF41544.1]
  KCX60_04070 [QXF42558.1]
  KCX60_02290 [QXF42256.1]
  KCX60_07460 [QXF41530.1]
  KCX60_08500 [QXF41701.1]
GT4
  KCX60_07590 [QXF41549.1]
  KCX60_04045 [QXF42553.1]
  KCX60_00020 (fragment) [QXF41858.1]
  KCX60_04080 [QXF42560.1]
  KCX60_07610 [QXF41553.1]
  KCX60_06360 [QXF41349.1]
GT5
  KCX60_02110 (GlgA) [QXF42229.1]
GT8
  KCX60_06370 (fragment) [QXF41351.1]
GT19
  KCX60_08175 (LpxB) [QXF41645.1]
GT28
  KCX60_04165 (MurG) [QXF42571.1]
GT30
  KCX60_08135 (WaaA) [QXF41638.1]
GT35
  KCX60_02115 [QXF42230.1]
GT119
  KCX60_02280 (FtsW) [QXF42254.1]
GT121
  KCX60_06375 [QXF41352.1]
CE9
  KCX60_06010 (NagA) [QXF41293.1]
CE11
  KCX60_00965 [QXF42024.1]
CBM48+GH13
  KCX60_02090 (PulA) [QXF42225.1]
  KCX60_02095 (GlgB) [QXF42226.1]
CBM73+CBM5
  KCX60_08220 (fragment) [QXF42713.1]